L-cysteine biosynthesis in Tenuifilum thalassicum

Class: Amino-acid biosynthesis. Proteins placed by automatic annotation (unreviewed entries).

Other members. Genes: FHG85_02260 (A0A7D3XYE7)
